Lipoprotein biosynthesis (signal peptide cleavage) in Microcella putealis

Class: Protein modification. Proteins placed by automatic annotation (unreviewed entries).

Other members. Genes: lspA (EV141_0865, A0A4Q7LYM3)
